Lipoprotein biosynthesis (diacylglyceryl transfer) in Mycolicibacterium fluoranthenivorans

Class: Protein modification. Proteins placed by automatic annotation (unreviewed entries).

Member: phosphatidylglycerol--prolipoprotein diacylglyceryl transferase (EC 2.5.1.145). Genes: lgt (FHU31_003023, A0A7X5U0D0), lgt (FHU31_005314, A0A7X5ZFL9)
  L-cysteinyl-[prolipoprotein] + a 1,2-diacyl-sn-glycero-3-phospho-(1'-sn-glycerol) = an S-1,2-diacyl-sn-glyceryl-L-cysteinyl-[prolipoprotein] + sn-glycerol 1-phosphate + H(+) [RHEA:56712]
